MapMan bin: Lipid metabolism > phytosterol biosynthesis > plant sterol pathway > sterol delta8-delta7 isomerase
Species: Brassica napus
Database: MapMan bin assignment (PLAZA 5.0)
Identifier: 5.5.1.4
Parent bin: Lipid metabolism > phytosterol biosynthesis > plant sterol pathway

Genes assigned to this bin (4):
A06p16180, A07p16050, C05p18540, C07p23420
